L-valine biosynthesis in Salinibacter ruber DSM 13855

Class: Amino-acid biosynthesis. Proteins placed by automatic annotation (unreviewed entries).

Sub-pathway: L-valine from pyruvate
Step 1 of 4: acetolactate synthase (EC 2.2.1.6). Genes: SRU_2146 (Q2S0N0), ilvB (SRU_2145, Q2S0N1)
  2 pyruvate + H(+) = (2S)-2-acetolactate + CO2 [RHEA:25249]
Step 3 of 4: dihydroxy-acid dehydratase (EC 4.2.1.9). Genes: ilvD (SRU_2153, Q2S0M3)
  (2R,3R)-2,3-dihydroxy-3-methylpentanoate = (S)-3-methyl-2-oxopentanoate + H2O [RHEA:27694]
  (2R)-2,3-dihydroxy-3-methylbutanoate = 3-methyl-2-oxobutanoate + H2O [RHEA:24809]
Step 4 of 4: branched-chain-amino-acid transaminase (EC 2.6.1.42). Genes: ilvE (SRU_2317, Q2S063)
  L-isoleucine + 2-oxoglutarate = (S)-3-methyl-2-oxopentanoate + L-glutamate [RHEA:24801]
  L-valine + 2-oxoglutarate = 3-methyl-2-oxobutanoate + L-glutamate [RHEA:24813]
  L-leucine + 2-oxoglutarate = 4-methyl-2-oxopentanoate + L-glutamate [RHEA:18321]
